Organism: Lolium perenne
Source: MapMan bin assignment (PLAZA 5.0)

Factor (1):
V3.Lp_chr2_0G15092

DsDNA helicase (1):
V3.Lp_chr5_0G18200

MapMan bin: DNA damage response > interstrand crosslink (ICL) repair
Identifier: 14.8
Parent bin: DNA damage response
Child terms with annotated genes: DNA damage response > interstrand crosslink (ICL) repair > repair factor (SNM) (1); DNA damage response > interstrand crosslink (ICL) repair > dsDNA helicase (FANCJ) (1)
